AGORA2 Lactobacillus gasseri ERR2221164: Cell wall biosynthesis
Organism: Lactobacillus gasseri ERR2221164
65 reactions and 23 genes.
Reactions are grouped by the subsystem they have in other AGORA2 strains.

1. CDP-glycerol polyglycerophosphate glycerophosphotransferase (CDPGLYCGPT)
   N-Acetyl-beta-D-mannosaminyl-1,4-N-acetyl-D- glucosaminyldiphosphoundecaprenol + 45 CDPglycerol <=> 45 CMP + 45 H+ + Prenol-45n teichoic acid  (cytoplasm)
   Genes: ERR2221164.contigs.RAST.CDS.80 and unknown gene

2. D-alanine-polyphosphoribitol ligase (ALAPGPL)
   45 D-alanine + 45 ATP + Prenol-45n teichoic acid => 45 AMP + 45 H2O + 45 Diphosphate + Prenol-45n teichoic acid-alanine substituted  (cytoplasm)
   Genes: ERR2221164.contigs.RAST.CDS.1293 and (ERR2221164.contigs.RAST.CDS.1294 or ERR2221164.contigs.RAST.CDS.1295) and ERR2221164.contigs.RAST.CDS.1292 and ERR2221164.contigs.RAST.CDS.1291

3. Teichoic acid D-alanine substituted export (TECAAE)
   Peptidoglycan polymer (n-1 subunits) + Prenol-45n teichoic acid-alanine substituted <=> glycerol teichoic acid (n=45), linked, D-ala substituted + Undecaprenyl phosphate  (cytoplasm)

4. UDP-N-acetylglucosamine:undecaprenylphosphate N-acetylglucosamine -1-phosphate transferase (ACGAMT), EC 2.7.8.33
   UDP-N-acetyl-alpha-D-glucosamine(2-) + Undecaprenyl phosphate => UMP + Undecaprenyl diphospho N-acetyl-glucosamine  (cytoplasm)
   Genes: ERR2221164.contigs.RAST.CDS.300

5. Minor teichoic acid synthesis (n=30) (TECA4S)
   H2O + 30 UDP-N-acetyl-D-galactosamine(2-) + 30 UDPglucose <=> minor teichoic acid (acetylgalactosamine glucose phosphate, n=30) + 30 UDP + 30 UMP  (cytoplasm)

6. phospho-N-acetylmuramoyl-pentapeptide-transferase (gamma-glutamate) (PAPPT2), EC 2.7.8.13
   UDP-N-acetylmuramoyl-L-alanyl-gamma-D-glutamyl-L-lysyl-D-alanyl-D-alanine + Undecaprenyl phosphate => Undecaprenyl-diphospho-N-acetylmuramoyl-L-alanyl-gamma-D-glutamyl-L-lysyl-D-alanyl-D-alanine + UMP  (cytoplasm)
   Genes: ERR2221164.contigs.RAST.CDS.920

7. UDP-N-acetylglucosamine-N-acetylmuramyl-(pentapeptide)pyrophosphoryl-undecaprenol N-acetylglucosamine transferase (UAGPT2), EC 2.4.1.227
   Undecaprenyl-diphospho-N-acetylmuramoyl-L-alanyl-gamma-D-glutamyl-L-lysyl-D-alanyl-D-alanine + UDP-N-acetyl-alpha-D-glucosamine(2-) => H+ + Undecaprenyl-diphospho-N-acetylmuramoyl-(N-acetylglucosamine)-L-alanyl-gamma-D-glutamyl-L-lysyl-D-alanyl-D-alanine + UDP  (cytoplasm)
   Genes: ERR2221164.contigs.RAST.CDS.918

8. glutamine synthetase (uaaGgla) (GLNSP2), EC 6.3.1.2
   ATP + Ammonium + Undecaprenyl-diphospho-N-acetylmuramoyl-(N-acetylglucosamine)-L-alanyl-gamma-D-glutamyl-L-lysyl-D-alanyl-D-alanine => ADP + H+ + phosphate + Undecaprenyl-diphospho-N-acetylmuramoyl-(N-acetylglucosamine)-L-alanyl-D-isoglutaminyl-L-lysyl-D-alanyl-D-alanine  (cytoplasm)
   Genes: ERR2221164.contigs.RAST.CDS.343

9. phospho-N-acetylmuramoyl-pentapeptide-transferase (meso-2,6-diaminopimelate) (PAPPT3), EC 2.7.8.13
   Undecaprenyl phosphate + UDP-N-acetylmuramoyl-L-alanyl-D-glutamyl-meso-2,6-diaminopimeloyl-D-alanyl-D-alanine => Undecaprenyl-diphospho-N-acetylmuramoyl-L-alanyl-D-glutamyl-meso-2,6-diaminopimeloyl-D-alanyl-D-alanine + UMP  (cytoplasm)
   Genes: ERR2221164.contigs.RAST.CDS.920

10. UDP-N-acetylglucosamine-N-acetylmuramyl-(pentapeptide)pyrophosphoryl-undecaprenol N-acetylglucosamine transferase (UAGPT3), EC 2.4.1.227
   UDP-N-acetyl-alpha-D-glucosamine(2-) + Undecaprenyl-diphospho-N-acetylmuramoyl-L-alanyl-D-glutamyl-meso-2,6-diaminopimeloyl-D-alanyl-D-alanine => H+ + Undecaprenyl-diphospho-N-acetylmuramoyl-(N-acetylglucosamine)-L-ala-D-glu-meso-2,6-diaminopimeloyl-D-ala-D-ala + UDP  (cytoplasm)
   Genes: ERR2221164.contigs.RAST.CDS.918

11. glutamine synthetase (uaagmda) (GLNSP3), EC 6.3.1.2
   ATP + Ammonium + Undecaprenyl-diphospho-N-acetylmuramoyl-(N-acetylglucosamine)-L-ala-D-glu-meso-2,6-diaminopimeloyl-D-ala-D-ala => ADP + H+ + phosphate + Undecaprenyl-diphospho-N-acetylmuramoyl-(N-acetylglucosamine)-L-alanyl-D-glutaminyl-meso-2,6-diaminopimeloyl-D-alanyl-D-alanine  (cytoplasm)
   Genes: ERR2221164.contigs.RAST.CDS.343

12. Peptidoglycan subunit synthesis (PEPGLY)
   Peptidoglycan polymer (n-1 subunits) + H+ + Undecaprenyl-diphospho-N-acetylmuramoyl-(N-acetylglucosamine)-L-ala-D-glu-meso-2,6-diaminopimeloyl-D-ala-D-ala => Peptidoglycan polymer (n subunits) + CO2 + Undecaprenyl diphosphate  (cytoplasm)
   Genes: ERR2221164.contigs.RAST.CDS.418 or ERR2221164.contigs.RAST.CDS.1749 or ERR2221164.contigs.RAST.CDS.731

13. undecaprenyl-diphosphatase (UDCPDP), EC 3.6.1.27
   H2O + Undecaprenyl diphosphate => H+ + phosphate + Undecaprenyl phosphate  (cytoplasm)

14. Teichoic acid glucose substituted export (TECAGE)
   Peptidoglycan polymer (n-1 subunits) + Prenol-45n teichoic acid-glucose substituted <=> glycerol teichoic acid (n=45), linked, glucose substituted + Undecaprenyl phosphate  (cytoplasm)

15. Teichoic acid unsubstituted export (TECAUE)
   Peptidoglycan polymer (n-1 subunits) + Prenol-45n teichoic acid <=> glycerol teichoic acid (n=45), linked, unsubstituted + Undecaprenyl phosphate  (cytoplasm)

16. Polyglycerol-phosphate alpha-glucosyltransferase (PGPGT)
   Prenol-45n teichoic acid + 45 UDPglucose <=> 45 H+ + Prenol-45n teichoic acid-glucose substituted + 45 UDP  (cytoplasm)
   Genes: ERR2221164.contigs.RAST.CDS.87

17. glucosamine-1-phosphate N-acetyltransferase (G1PACT), EC 2.3.1.157
   Acetyl-CoA + D-Glucosamine 1-phosphate => N-Acetyl-D-glucosamine 1-phosphate + CoA + H+  (cytoplasm)
   Genes: ERR2221164.contigs.RAST.CDS.509 and ERR2221164.contigs.RAST.CDS.509

18. glutamine synthetase (uaaAgld) (GLNSP1), EC 6.3.1.2
   ATP + Ammonium + Undecaprenyl-diphospho-N-acetylmuramoyl-(N-acetylglucosamine)-L-alanyl-D-glutamyl-L-lysyl-D-alanyl-D-alanine => ADP + H+ + phosphate + Undecaprenyl-diphospho-N-acetylmuramoyl-(N-acetylglucosamine)-L-alanyl-D-glutaminyl-L-lysyl-D-alanyl-D-alanine  (cytoplasm)
   Genes: ERR2221164.contigs.RAST.CDS.343

19. Hexadecanoyl(palmitoyl)-glycerol-3-phosphate O-acyltransferase (HDG3PACT)
   Glycerol 3-phosphate + fa6coa,Iso-C16:0 CoA Isohexadecanoyl-CoA <=> 1-hexadecanoyl-sn-glycerol 3-phosphate + CoA  (cytoplasm)
   Genes: ERR2221164.contigs.RAST.CDS.1521 and ERR2221164.contigs.RAST.CDS.1775

20. phosphoglucosamine mutase (PGAMT), EC 5.4.2.10
   D-Glucosamine 1-phosphate <=> D-Glucosamine 6-phosphate  (cytoplasm)
   Genes: ERR2221164.contigs.RAST.CDS.1001

21. Stearoyl-glycerol-3-phosphate O-acyltransferase (SGAT)
   Glycerol 3-phosphate + Stearoyl-CoA (n-C18:0CoA) => 1-octadecanoyl-sn-glycerol 3-phosphate + CoA  (cytoplasm)
   Genes: ERR2221164.contigs.RAST.CDS.1775 and ERR2221164.contigs.RAST.CDS.1521

22. Tetradecanoyl-CoA(myristoyl)-glycerol-3-phosphate O-acyltransferase (TDG3PACT)
   Glycerol 3-phosphate + Tetradecanoyl-CoA (n-C14:0CoA) <=> 1-tetradecanoyl-sn-glycerol 3-phosphate + CoA  (cytoplasm)
   Genes: ERR2221164.contigs.RAST.CDS.1775 and ERR2221164.contigs.RAST.CDS.1521

23. DTDP-4-Dehydrorhamnose 3, 5-Epimerase (TDPDRE), EC 5.1.3.13
   dTDP-4-dehydro-6-deoxy-alpha-D-glucose(2-) => dTDP-4-dehydro-6-deoxy-L-mannose(2-)  (cytoplasm)
   Genes: ERR2221164.contigs.RAST.CDS.841

24. myristoyl-lipoteichoic acid synthesis (n=24), linked, unsubstituted (TECA1S140), EC 2.7.8.12
   24 CDPglycerol + Diglucosyl-1,2 dimyristoylglycerol <=> 24 CMP + 24 H+ + Myristoyllipoteichoic acid (n=24), linked, unsubstituted  (cytoplasm)
   Genes: ERR2221164.contigs.RAST.CDS.80

25. Myristoyl-lipoteichoic acid synthesis n=24 linked glucose substituted (TECA2S140)
   Myristoyllipoteichoic acid (n=24), linked, unsubstituted + 24 UDPglucose <=> 24 H+ + Myristoyllipoteichoic acid (n=24), linked, glucose substituted + 24 UDP  (cytoplasm)
   Genes: ERR2221164.contigs.RAST.CDS.87

26. Myristoyl-lipoteichoic acid synthesis n=24 unlinked D-alanine substituted (TECA3S140)
   24 D-alanine + 24 ATP + Myristoyllipoteichoic acid (n=24), linked, unsubstituted => 24 AMP + 24 H2O + Myristoyllipoteichoic acid (n=24), linked, D-alanine substituted + 24 Diphosphate  (cytoplasm)
   Genes: ERR2221164.contigs.RAST.CDS.1295 or ERR2221164.contigs.RAST.CDS.1294

27. myristoyl-lipoteichoic acid synthesis (n=24), linked, N-acetylglucosamine substituted (TECA5S140), EC 2.7.8.-
   Myristoyllipoteichoic acid (n=24), linked, unsubstituted + 24 UDP-N-acetyl-alpha-D-glucosamine(2-) <=> 24 H+ + Myristoyllipoteichoic acid (n=24), linked, N-acetyl-D-glucosamine + 24 UDP  (cytoplasm)
   Genes: ERR2221164.contigs.RAST.CDS.300

28. palmitoyl-lipoteichoic acid synthesis (n=24), linked, unsubstituted (TECA1S160), EC 2.7.8.12
   24 CDPglycerol + Diglucosyl-1,2 dipalmitoylglycerol <=> 24 CMP + 24 H+ + Palmitoyllipoteichoic acid (n=24), linked, unsubstituted  (cytoplasm)
   Genes: ERR2221164.contigs.RAST.CDS.80

29. Palmitoyl-lipoteichoic acid synthesis n=24 linked glucose substituted (TECA2S160)
   Palmitoyllipoteichoic acid (n=24), linked, unsubstituted + 24 UDPglucose <=> 24 H+ + Palmitoyllipoteichoic acid (n=24), linked, glucose substituted + 24 UDP  (cytoplasm)
   Genes: ERR2221164.contigs.RAST.CDS.87

30. Palmitoyl-lipoteichoic acid synthesis n=24 unlinked D-alanine substituted (TECA3S160)
   24 D-alanine + 24 ATP + Palmitoyllipoteichoic acid (n=24), linked, unsubstituted => 24 AMP + 24 H2O + Palmitoyllipoteichoic acid (n=24), linked, D-alanine substituted + 24 Diphosphate  (cytoplasm)
   Genes: ERR2221164.contigs.RAST.CDS.1295 or ERR2221164.contigs.RAST.CDS.1294

31. palmitoyl-lipoteichoic acid synthesis (n=24), linked, N-acetylglucosamine substituted (TECA5S160), EC 2.7.8.-
   Palmitoyllipoteichoic acid (n=24), linked, unsubstituted + 24 UDP-N-acetyl-alpha-D-glucosamine(2-) <=> 24 H+ + Palmitoyllipoteichoic acid (n=24), linked, N-acetyl-D-glucosamine + 24 UDP  (cytoplasm)
   Genes: ERR2221164.contigs.RAST.CDS.300

32. stearoyl-lipoteichoic acid synthesis (n=24), linked, unsubstituted (TECA1S180), EC 2.7.8.12
   24 CDPglycerol + Diglucosyl-1,2 distearoylglycerol <=> 24 CMP + 24 H+ + Stearoyllipoteichoic acid (n=24), linked, unsubstituted  (cytoplasm)
   Genes: ERR2221164.contigs.RAST.CDS.80

33. Stearoyl-lipoteichoic acsd synthesis n=24 linked glucose substituted (TECA2S180)
   Stearoyllipoteichoic acid (n=24), linked, unsubstituted + 24 UDPglucose <=> 24 H+ + Stearoyllipoteichoic acid (n=24), linked, glucose substituted + 24 UDP  (cytoplasm)
   Genes: ERR2221164.contigs.RAST.CDS.87

34. Stearoyl-lipoteichoic acid synthesis n=24 unlinked D-alanine substituted (TECA3S180)
   24 D-alanine + 24 ATP + Stearoyllipoteichoic acid (n=24), linked, unsubstituted => 24 AMP + 24 H2O + 24 Diphosphate + Stearoyllipoteichoic acid (n=24), linked, D-alanine substituted  (cytoplasm)
   Genes: ERR2221164.contigs.RAST.CDS.1295 or ERR2221164.contigs.RAST.CDS.1294

35. stearoyl-lipoteichoic acid synthesis (n=24), linked, N-acetylglucosamine substituted (TECA5S180), EC 2.7.8.-
   Stearoyllipoteichoic acid (n=24), linked, unsubstituted + 24 UDP-N-acetyl-alpha-D-glucosamine(2-) <=> 24 H+ + Stearoyllipoteichoic acid (n=24), linked, N-acetyl-D-glucosamine + 24 UDP  (cytoplasm)
   Genes: ERR2221164.contigs.RAST.CDS.300

36. anteisopentadecanoyl-lipoteichoic acid synthesis (n=24), linked, unsubstituted (TECA1SAI15), EC 2.7.8.12
   24 CDPglycerol + Diglucosyl-1,2 dianteisopentadecanoylglycerol <=> Anteisopentadecanoyllipoteichoic acid (n=24), linked, unsubstituted + 24 CMP + 24 H+  (cytoplasm)
   Genes: ERR2221164.contigs.RAST.CDS.80

37. Anteisopentadecanoyl-lipoteichoic acid synthesis n=24 linked glucose substituted (TECA2SAI15)
   Anteisopentadecanoyllipoteichoic acid (n=24), linked, unsubstituted + 24 UDPglucose <=> Anteisopentadecanoyllipoteichoic acid (n=24), linked, glucose substituted + 24 H+ + 24 UDP  (cytoplasm)
   Genes: ERR2221164.contigs.RAST.CDS.87

38. Anteisopentadecanoyl-lipoteichoic acid synthesis n=24 unlinked D-alanine substituted (TECA3SAI15)
   Anteisopentadecanoyllipoteichoic acid (n=24), linked, unsubstituted + 24 D-alanine + 24 ATP => Anteisopentadecanoyllipoteichoic acid (n=24), linked, D-alanine substituted + 24 AMP + 24 H2O + 24 Diphosphate  (cytoplasm)
   Genes: ERR2221164.contigs.RAST.CDS.1295 or ERR2221164.contigs.RAST.CDS.1294

39. anteisopentadecanoyl-lipoteichoic acid synthesis (n=24), linked, N-acetylglucosamine substituted (TECA5SAI15), EC 2.7.8.-
   Anteisopentadecanoyllipoteichoic acid (n=24), linked, unsubstituted + 24 UDP-N-acetyl-alpha-D-glucosamine(2-) <=> Anteisopentadecanoyllipoteichoic acid (n=24), linked, N-acetyl-D-glucosamine + 24 H+ + 24 UDP  (cytoplasm)
   Genes: ERR2221164.contigs.RAST.CDS.300

40. anteisoheptadecanoyl-lipoteichoic acid synthesis (n=24), linked, unsubstituted (TECA1SAI17), EC 2.7.8.12
   24 CDPglycerol + Diglucosyl-1,2 dianteisoheptadecanoylglycerol <=> Anteisoheptadecanoyllipoteichoic acid (n=24), linked, unsubstituted + 24 CMP + 24 H+  (cytoplasm)
   Genes: ERR2221164.contigs.RAST.CDS.80

41. Anteisoheptadecanoyl-lipoteichoic acid synthesis n=24 linked glucose substituted (TECA2SAI17)
   Anteisoheptadecanoyllipoteichoic acid (n=24), linked, unsubstituted + 24 UDPglucose <=> Anteisoheptadecanoyllipoteichoic acid (n=24), linked, glucose substituted + 24 H+ + 24 UDP  (cytoplasm)
   Genes: ERR2221164.contigs.RAST.CDS.87

42. Anteisoheptadecanoyl-lipoteichoic acid synthesis n=24 unlinked D-alanine substituted (TECA3SAI17)
   Anteisoheptadecanoyllipoteichoic acid (n=24), linked, unsubstituted + 24 D-alanine + 24 ATP => Anteisoheptadecanoyllipoteichoic acid (n=24), linked, D-alanine substituted + 24 AMP + 24 H2O + 24 Diphosphate  (cytoplasm)
   Genes: ERR2221164.contigs.RAST.CDS.1295 or ERR2221164.contigs.RAST.CDS.1294

43. anteisoheptadecanoyl-lipoteichoic acid synthesis (n=24), linked, N-acetylglucosamine substituted (TECA5SAI17), EC 2.7.8.-
   Anteisoheptadecanoyllipoteichoic acid (n=24), linked, unsubstituted + 24 UDP-N-acetyl-alpha-D-glucosamine(2-) <=> Anteisoheptadecanoyllipoteichoic acid (n=24), linked, N-acetyl-D-glucosamine + 24 H+ + 24 UDP  (cytoplasm)
   Genes: ERR2221164.contigs.RAST.CDS.300

44. isotetradecanoyl-lipoteichoic acid synthesis (n=24), linked, unsubstituted (TECA1SI14), EC 2.7.8.12
   24 CDPglycerol + Diglucosyl-1,2 diisotetradecanoylglycerol <=> 24 CMP + 24 H+ + Isotetradecanoyllipoteichoic acid (n=24), linked, unsubstituted  (cytoplasm)
   Genes: ERR2221164.contigs.RAST.CDS.80

45. Isotetradecanoyl-lipoteichoic acid synthesis n=24 linked glucose substituted (TECA2SI14)
   Isotetradecanoyllipoteichoic acid (n=24), linked, unsubstituted + 24 UDPglucose <=> 24 H+ + Isotetradecanoyllipoteichoic acid (n=24), linked, glucose substituted + 24 UDP  (cytoplasm)
   Genes: ERR2221164.contigs.RAST.CDS.87

46. Isotetradecanoyl-lipoteichoic acid synthesis n=24 unlinked D-alanine substituted (TECA3SI14)
   24 D-alanine + 24 ATP + Isotetradecanoyllipoteichoic acid (n=24), linked, unsubstituted => 24 AMP + 24 H2O + Isotetradecanoyllipoteichoic acid (n=24), linked, D-alanine substituted + 24 Diphosphate  (cytoplasm)
   Genes: ERR2221164.contigs.RAST.CDS.1295 or ERR2221164.contigs.RAST.CDS.1294

47. isotetradecanoyl-lipoteichoic acid synthesis (n=24), linked, N-acetylglucosamine substituted (TECA5SI14), EC 2.7.8.-
   Isotetradecanoyllipoteichoic acid (n=24), linked, unsubstituted + 24 UDP-N-acetyl-alpha-D-glucosamine(2-) <=> 24 H+ + Isotetradecanoyllipoteichoic acid (n=24), linked, N-acetyl-D-glucosamine + 24 UDP  (cytoplasm)
   Genes: ERR2221164.contigs.RAST.CDS.300

48. isopentadecanoyl-lipoteichoic acid synthesis (n=24), linked, unsubstituted (TECA1SI15), EC 2.7.8.12
   24 CDPglycerol + Diglucosyl-1,2 diisopentadecanoylglycerol <=> 24 CMP + 24 H+ + Isopentadecanoyllipoteichoic acid (n=24), linked, unsubstituted  (cytoplasm)
   Genes: ERR2221164.contigs.RAST.CDS.80

49. Isopentadecanoyl-lipoteichoic acid synthesis n=24 linked glucose substituted (TECA2SI15)
   Isopentadecanoyllipoteichoic acid (n=24), linked, unsubstituted + 24 UDPglucose <=> 24 H+ + Isopentadecanoyllipoteichoic acid (n=24), linked, glucose substituted + 24 UDP  (cytoplasm)
   Genes: ERR2221164.contigs.RAST.CDS.87

50. Isopentadecanoyl-lipoteichoic acid synthesis n=24 unlinked D-alanine substituted (TECA3SI15)
   24 D-alanine + 24 ATP + Isopentadecanoyllipoteichoic acid (n=24), linked, unsubstituted => 24 AMP + 24 H2O + Isopentadecanoyllipoteichoic acid (n=24), linked, D-alanine substituted + 24 Diphosphate  (cytoplasm)
   Genes: ERR2221164.contigs.RAST.CDS.1295 or ERR2221164.contigs.RAST.CDS.1294

51. isopentadecanoyl-lipoteichoic acid synthesis (n=24), linked, N-acetylglucosamine substituted (TECA5SI15), EC 2.7.8.-
   Isopentadecanoyllipoteichoic acid (n=24), linked, unsubstituted + 24 UDP-N-acetyl-alpha-D-glucosamine(2-) <=> 24 H+ + Isopentadecanoyllipoteichoic acid (n=24), linked, N-acetyl-D-glucosamine + 24 UDP  (cytoplasm)
   Genes: ERR2221164.contigs.RAST.CDS.300

52. isohexadecanoyl-lipoteichoic acid synthesis (n=24), linked, unsubstituted (TECA1SI16), EC 2.7.8.12
   24 CDPglycerol + Diglucosyl-1,2 diisohexadecanoylglycerol <=> 24 CMP + 24 H+ + Isohexadecanoyllipoteichoic acid (n=24), linked, unsubstituted  (cytoplasm)
   Genes: ERR2221164.contigs.RAST.CDS.80

53. Isohexadecanoyl-lipoteichoic acid synthesis n=24 linked glucose substituted (TECA2SI16)
   Isohexadecanoyllipoteichoic acid (n=24), linked, unsubstituted + 24 UDPglucose <=> 24 H+ + Isohexadecanoyllipoteichoic acid (n=24), linked, glucose substituted + 24 UDP  (cytoplasm)
   Genes: ERR2221164.contigs.RAST.CDS.87

54. Isohexadecanoyl-lipoteichoic acid synthesis n=24 unlinked D-alanine substituted (TECA3SI16)
   24 D-alanine + 24 ATP + Isohexadecanoyllipoteichoic acid (n=24), linked, unsubstituted => 24 AMP + 24 H2O + Isohexadecanoyllipoteichoic acid (n=24), linked, D-alanine substituted + 24 Diphosphate  (cytoplasm)
   Genes: ERR2221164.contigs.RAST.CDS.1295 or ERR2221164.contigs.RAST.CDS.1294

55. isohexadecanoyl-lipoteichoic acid synthesis (n=24), linked, N-acetylglucosamine substituted (TECA5SI16), EC 2.7.8.-
   Isohexadecanoyllipoteichoic acid (n=24), linked, unsubstituted + 24 UDP-N-acetyl-alpha-D-glucosamine(2-) <=> 24 H+ + Isohexadecanoyllipoteichoic acid (n=24), linked, N-acetyl-D-glucosamine + 24 UDP  (cytoplasm)
   Genes: ERR2221164.contigs.RAST.CDS.300

56. isoheptadecanoyl-lipoteichoic acid synthesis (n=24), linked, unsubstituted (TECA1SI17), EC 2.7.8.12
   24 CDPglycerol + Diglucosyl-1,2 diisoheptadecanoylglycerol <=> 24 CMP + 24 H+ + Isoheptadecanoyllipoteichoic acid (n=24), linked, unsubstituted  (cytoplasm)
   Genes: ERR2221164.contigs.RAST.CDS.80

57. Isoheptadecanoyl-lipoteichoic acid synthesis n=24 linked glucose substituted (TECA2SI17)
   Isoheptadecanoyllipoteichoic acid (n=24), linked, unsubstituted + 24 UDPglucose <=> 24 H+ + Isoheptadecanoyllipoteichoic acid (n=24), linked, glucose substituted + 24 UDP  (cytoplasm)
   Genes: ERR2221164.contigs.RAST.CDS.87

58. Isoheptadecanoyl-lipoteichoic acid synthesis n=24 unlinked D-alanine substituted (TECA3SI17)
   24 D-alanine + 24 ATP + Isoheptadecanoyllipoteichoic acid (n=24), linked, unsubstituted => 24 AMP + 24 H2O + Isoheptadecanoyllipoteichoic acid (n=24), linked, D-alanine substituted + 24 Diphosphate  (cytoplasm)
   Genes: ERR2221164.contigs.RAST.CDS.1294 or ERR2221164.contigs.RAST.CDS.1295

59. isoheptadecanoyl-lipoteichoic acid synthesis (n=24), linked, N-acetylglucosamine substituted (TECA5SI17), EC 2.7.8.-
   Isoheptadecanoyllipoteichoic acid (n=24), linked, unsubstituted + 24 UDP-N-acetyl-alpha-D-glucosamine(2-) <=> 24 H+ + Isoheptadecanoyllipoteichoic acid (n=24), linked, N-acetyl-D-glucosamine + 24 UDP  (cytoplasm)
   Genes: ERR2221164.contigs.RAST.CDS.300

60. UDP-N-acetylenolpyruvoylglucosamine reductase (UAPGR), EC 1.1.1.158
   H+ + NADPH + UDP-N-acetyl-3-O-(1-carboxyvinyl)-D-glucosamine => NADP+ + UDP-N-acetylmuramate  (cytoplasm)
   Genes: ERR2221164.contigs.RAST.CDS.1008

61. UDP-N-acetylmuramoyl-L-alanine synthetase (UAMAS), EC 6.3.2.8
   L-alanine + ATP + UDP-N-acetylmuramate => ADP + H+ + phosphate + UDP-N-acetylmuramoyl-L-alanine  (cytoplasm)
   Genes: ERR2221164.contigs.RAST.CDS.396

62. UDP-N-acetylmuramoyl-L-alanyl-D-glutamate synthetase (UAMAGS), EC 6.3.2.9
   ATP + D-Glutamate + UDP-N-acetylmuramoyl-L-alanine => ADP + H+ + phosphate + UDP-N-acetylmuramoyl-L-alanyl-D-glutamate  (cytoplasm)
   Genes: ERR2221164.contigs.RAST.CDS.919

63. UDP-N-acetylmuramoyl-L-alanyl-D-glutamyl-meso-2,6-diaminopimelate synthetase (UAAGDS), EC 6.3.2.13
   meso-2,6-Diaminoheptanedioate + ATP + UDP-N-acetylmuramoyl-L-alanyl-D-glutamate => ADP + H+ + phosphate + UDP-N-acetylmuramoyl-L-alanyl-D-gamma-glutamyl-meso-2,6-diaminopimelate  (cytoplasm)

64. UDP-N-acetylmuramoyl-L-alanyl-D-glutamyl-meso-2,6-diaminopimeloyl-D-alanyl-D-alanine synthetase (UGMDDS), EC 6.3.2.15
   D-Alanyl-D-alanine + ATP + UDP-N-acetylmuramoyl-L-alanyl-D-gamma-glutamyl-meso-2,6-diaminopimelate => ADP + H+ + phosphate + UDP-N-acetylmuramoyl-L-alanyl-D-glutamyl-meso-2,6-diaminopimeloyl-D-alanyl-D-alanine  (cytoplasm)

65. Undecaprenyl diphosphate synthase (UDCPDPS), EC 2.5.1.31
   Farnesyl diphosphate + 8 Isopentenyl diphosphate => 8 Diphosphate + Undecaprenyl diphosphate  (cytoplasm)
   Genes: ERR2221164.contigs.RAST.CDS.1554